DNA replication in Melaminivora suipulveris

Class: Genetic information processing. Proteins placed by automatic annotation (unreviewed entries).

Member: ribonucleoside-diphosphate reductase (EC 1.17.4.1). Genes: C6568_11955 (A0A2R3QDN1), C6568_11950 (A0A2R3QDN6)
  a 2'-deoxyribonucleoside 5'-diphosphate + [thioredoxin]-disulfide + H2O = a ribonucleoside 5'-diphosphate + [thioredoxin]-dithiol [RHEA:23252]
